Coenzyme A biosynthesis in Pseudomonas palleroniana

Class: Cofactor biosynthesis. Proteins placed by automatic annotation (unreviewed entries).

Sub-pathway: CoA from (R)-pantothenate
Step 1 of 5: pantothenate kinase (EC 2.7.1.33). Genes: coaX (C9383_17940, A0A1H4ZY36)
  (R)-pantothenate + ATP = (R)-4'-phosphopantothenate + ADP + H(+) [RHEA:16373]
Step 3 of 5: phosphopantothenoylcysteine decarboxylase (EC 4.1.1.36); phosphopantothenate--cysteine ligase (CTP) (EC 6.3.2.5). Genes: coaBC (C9383_08655, A0A1H5KXA8)
  N-[(R)-4-phosphopantothenoyl]-L-cysteine + H(+) = (R)-4'-phosphopantetheine + CO2 [RHEA:16793]
  (R)-4'-phosphopantothenate + L-cysteine + CTP = N-[(R)-4-phosphopantothenoyl]-L-cysteine + CMP + diphosphate + H(+) [RHEA:19397]
Step 4 of 5: pantetheine-phosphate adenylyltransferase (EC 2.7.7.3). Genes: coaD (C9383_21905, A0A1H5L9K9)
  (R)-4'-phosphopantetheine + ATP + H(+) = 3'-dephospho-CoA + diphosphate [RHEA:19801]
Step 5 of 5: dephospho-CoA kinase (EC 2.7.1.24). Genes: coaE (C9383_10740, A0A1H5IU84)
  3'-dephospho-CoA + ATP = ADP + CoA + H(+) [RHEA:18245]
